Pathway: Protein export - Opitutaceae bacterium TAV5
KEGG pathway obt03060
Organism: Opitutaceae bacterium TAV5 (Prokaryotes > Bacteria > Verrucomicrobiota > unclassified Opitutaceae)
Derived from the reference map by orthology, which does not show that the pathway is active here.
Class: Genetic Information Processing > Folding, sorting and degradation

Genes
* OPIT5_02330: preprotein translocase subunit SecY [K03076]
* OPIT5_04925: preprotein translocase subunit SecE [K03073]
* OPIT5_01720: preprotein translocase subunit SecG [K03075]
* OPIT5_06675: protein-export membrane protein SecD [K12257]
* OPIT5_06670: preprotein translocase subunit YajC [K03210]
* OPIT5_18245: membrane protein [K03217]
* OPIT5_01150: preprotein translocase subunit SecA [K03070; EC 7.4.2.8]
* OPIT5_06825: signal recognition particle [K03106; EC 3.6.5.4]
* OPIT5_21495: cell division protein FtsY [K03110]
* OPIT5_05530: preprotein translocase TatA [K03116]
* OPIT5_26125: preprotein translocase subunit TatC [K03118]
* OPIT5_05460: signal peptidase [K03100; EC 3.4.21.89]
* lspA (OPIT5_05580): lipoprotein signal peptidase [K03101; EC 3.4.23.36]
